Pentose and glucuronate interconversion in Salinisphaera hydrothermalis C41B8

Class: Carbohydrate metabolism. Proteins placed by automatic annotation (unreviewed entries).

Member: mannonate dehydratase (EC 4.2.1.8). Genes: uxuA (C41B8_11328, A0A084IKE3)
  D-mannonate = 2-dehydro-3-deoxy-D-gluconate + H2O [RHEA:20097]
